Protein sumoylation in Brugia timori

Class: Protein modification. Proteins placed by automatic annotation (unreviewed entries).

Other members. Genes: BTMF_LOCUS12220 (A0A0R3R2I4), BTMF_LOCUS1858 (A0A3P7STA6)
